Pathway: Cell cycle - Caulobacter - Neokomagataea tanensis
KEGG pathway ntn04112
Organism: Neokomagataea tanensis (Prokaryotes > Bacteria > Alphaproteobacteria > Neokomagataea)
Projected from a reference pathway through KEGG orthologs, so not all of it need apply to this organism.
Class: Cellular Processes > Cell growth and death

Interactions and regulation (reference wiring, genes placed by orthology)
* Key: -> activation, -| inhibition, => induced expression, =| repressed expression, --- binding, -+- dissociation, ..> indirect effect, -/- lost interaction, ... state change.
* dnaA => D5366_03550 [dnaB]
* D5366_00455 [lon] -| D5366_01635 [ccrM]
* the complex of D5366_00465 [clpP]/D5366_04915 [clpP] + clpX -| D5366_02440 [ctrA]
* D5366_02440 [ctrA] => D5366_01345 [ftsQ]; ftsZ; ftsA; D5366_01320 [ftsW]; murG; D5366_01635 [ccrM]

Genes
* D5366_00455: endopeptidase La [K01338; EC 3.4.21.53]
* D5366_00465: ATP-dependent Clp protease proteolytic subunit [K01358; EC 3.4.21.92]
* D5366_04915: ATP-dependent Clp protease proteolytic subunit [K01358; EC 3.4.21.92]
* dnaA (D5366_00005): chromosomal replication initiator protein DnaA [K02313]
* D5366_03550: replicative DNA helicase [K02314; EC 5.6.2.3]
* murG (D5366_01325): undecaprenyldiphospho-muramoylpentapeptide beta-N-acetylglucosaminyltransferase [K02563; EC 2.4.1.227]
* ftsZ (D5366_01355): cell division protein FtsZ [K03531]
* clpX (D5366_00460): ATP-dependent Clp protease ATP-binding subunit ClpX [K03544]
* D5366_01320: cell division protein FtsW [K03588; EC 2.4.99.28]
* D5366_01345: FtsQ-type POTRA domain-containing protein [K03589]
* ftsA (D5366_01350): cell division protein FtsA [K03590]
* rseP (D5366_05910): RIP metalloprotease RseP [K11749; EC 3.4.24.-]
* D5366_01635: site-specific DNA-methyltransferase [K13581; EC 2.1.1.72]
* D5366_02440: DNA-binding response regulator [K13584]
